One subsystem of 9940 (GEMsforTrophicLevels), a genome-scale metabolic model of Ovis aries: 4152 reactions and 616 genes (part 9 of 20).

1372. Aspartate Intake by System Asct-1 Transporter
   aspartate [extracellular] + Na+ [extracellular] + proline [cytosol] -> aspartate [cytosol] + Na+ [cytosol] + proline [extracellular]
   Genes: SLC1A4
   Evidence: PMID 14502423, 11824937

1373. HMR_6373
   H+ [extracellular] + proline [extracellular] -> H+ [cytosol] + proline [cytosol]
   Genes: SLC36A4 or ENSOARG00020013272 or SLC36A3 or SLC36A1
   Evidence: PMID 12748860

1374. HMR_5125
   proline [cytosol] + H+ [inner mitochondria] -> H+ [mitochondria] + proline [mitochondria]
   Evidence: PMID 11004451

1375. HMR_5126
   proline [mitochondria] + H+ [inner mitochondria] -> H+ [mitochondria] + proline [cytosol]

1376. Transport of L-Proline   via Proton Symport, Reversible, Lysosomal, EC 1.14.11.2
   H+ [lysosome] + proline [lysosome] <-> H+ [cytosol] + proline [cytosol]
   Genes: SLC36A1
   Evidence: PMID 11390972, 11959859

1377. Transport of L-Proline, Mitochondrial, EC 1.5.99.8
   proline [cytosol] -> proline [mitochondria]

1378. Glutamate Intake by System Asct-1 Transporter
   glutamate [extracellular] + Na+ [extracellular] + proline [cytosol] -> glutamate [cytosol] + Na+ [cytosol] + proline [extracellular]
   Genes: SLC1A4
   Evidence: PMID 14502423, 11824937

1379. HMR_5122
   glutamate [cytosol] + H+ [cytosol] -> glutamate [mitochondria] + H+ [mitochondria]
   Genes: SLC25A22
   Evidence: PMID 14598172, 8132483

1380. HMR_8888
   glutamate [cytosol] <-> glutamate [endoplasmic reticulum]

1381. Orotate-Glutamate Antiport, EC 3.1.1.31
   glutamate [cytosol] + orotate [extracellular] <-> glutamate [extracellular] + orotate [cytosol]
   Genes: SLC22A7

1382. Glutamate Transport by B0At3
   chloride [extracellular] + glutamate [extracellular] + Na+ [extracellular] -> chloride [cytosol] + glutamate [cytosol] + Na+ [cytosol]
   Genes: ENSOARG00020009045 and SLC6A18

1383. HMR_4875
   orotate [cytosol] <-> orotate [extracellular]
   Evidence: PMID 7419607

1384. Orotate Transporter
   H+ [extracellular] + orotate [extracellular] -> H+ [cytosol] + orotate [cytosol]
   Evidence: PMID 21749716

1385. HMR_8938
   2 Na+ [extracellular] + proline [extracellular] -> 2 Na+ [cytosol] + proline [cytosol]
   Genes: SLC6A7

1386. HMR 9617
   chloride [extracellular] + Na+ [extracellular] + proline [extracellular] -> chloride [cytosol] + Na+ [cytosol] + proline [cytosol]
   Genes: SLC6A7

1387. Transport of L-Proline by the Apical Imino Amino Acid Transporters
   chloride [extracellular] + 2 Na+ [extracellular] + proline [extracellular] -> chloride [cytosol] + 2 Na+ [cytosol] + proline [cytosol]
   Genes: ENSOARG00020009045 and SLC6A20
   Evidence: PMID 19657969, 15632147, 18195088, 18400692

1388. HMR_5794
   Na+ [extracellular] + threonine [extracellular] + valine [cytosol] -> Na+ [cytosol] + threonine [cytosol] + valine [extracellular]
   Genes: SLC7A6
   Evidence: PMID 14770309, 14770310

1389. HMR_5779
   Na+ [extracellular] + threonine [cytosol] + valine [extracellular] -> Na+ [cytosol] + threonine [extracellular] + valine [cytosol]
   Genes: SLC7A6
   Evidence: PMID 14770309, 14770310

1390. HMR_5089
   valine [cytosol] <-> valine [extracellular]
   Genes: (SLC7A8 and SLC3A2) or SLC7A1 or SLC43A2 or SLC7A7 or SLC7A5 or SLC43A1 or SLC36A1 or SLC7A2 or ENSOARG00020023234
   Evidence: PMID 12930836, 16288981, 911815, 10049700, 10574970, 11389679, 11557028, 11564694, 12824232, 14574404

1391. HMR_5314
   Na+ [extracellular] + valine [extracellular] -> Na+ [cytosol] + valine [cytosol]
   Genes: SLC6A15 or SLC6A19
   Evidence: PMID 12930836, 17322374

1392. HMR_5529
   tryptophan [cytosol] + valine [extracellular] <-> tryptophan [extracellular] + valine [cytosol]
   Genes: ABCA1 or SLC7A5
   Evidence: PMID 14770309, 14770310

1393. HMR_5080
   tryptophan [cytosol] <-> tryptophan [extracellular]
   Genes: (SLC7A8 and SLC3A2) or SLC16A10 or SLC7A1 or SLC43A2 or SLC7A7 or SLC7A5 or SLC43A1 or SLC36A1 or SLC7A2 or ENSOARG00020023234
   Evidence: PMID 12930836, 16288981, 911815, 10049700, 10574970, 11389679, 11557028, 11564694, 12824232, 14574404

1394. HMR_5317
   Na+ [extracellular] + tryptophan [extracellular] -> Na+ [cytosol] + tryptophan [cytosol]
   Genes: SLC6A19

1395. HMR_5524
   tryptophan [cytosol] + tyrosine [extracellular] <-> tryptophan [extracellular] + tyrosine [cytosol]
   Genes: SLC7A5
   Evidence: PMID 14770309, 14770310

1396. HMR_5668
   Na+ [extracellular] + tryptophan [extracellular] + tyrosine [cytosol] -> Na+ [cytosol] + tryptophan [cytosol] + tyrosine [extracellular]
   Genes: SLC7A6 or SLC7A5
   Evidence: PMID 14770309, 14770310

1397. HMR_5697
   Na+ [extracellular] + tryptophan [cytosol] + tyrosine [extracellular] -> Na+ [cytosol] + tryptophan [extracellular] + tyrosine [cytosol]
   Genes: SLC7A6
   Evidence: PMID 14770309, 14770310

1398. HMR_5673
   Na+ [extracellular] + tryptophan [extracellular] + valine [cytosol] -> Na+ [cytosol] + tryptophan [cytosol] + valine [extracellular]
   Genes: SLC7A6 or SLC7A5
   Evidence: PMID 14770309, 14770310

1399. HMR_5772
   Na+ [extracellular] + tryptophan [cytosol] + valine [extracellular] -> Na+ [cytosol] + tryptophan [extracellular] + valine [cytosol]
   Genes: SLC7A6
   Evidence: PMID 14770309, 14770310

1400. Transport of 3-Hydroxy-L-Kynurenine
   tryptophan [cytosol] + 3-hydroxy-L-kynurenine [extracellular] <-> 3-hydroxy-L-kynurenine [cytosol] + tryptophan [extracellular]
   Genes: SLC7A5

1401. Tyrptophan Transport by B0At3
   chloride [extracellular] + Na+ [extracellular] + tryptophan [extracellular] -> chloride [cytosol] + Na+ [cytosol] + tryptophan [cytosol]
   Genes: ENSOARG00020009045 and SLC6A18

1402. HMR_5546
   tyrosine [cytosol] + valine [extracellular] <-> tyrosine [extracellular] + valine [cytosol]
   Genes: SLC7A5
   Evidence: PMID 14770309, 14770310

1403. HMR_5074
   tyrosine [cytosol] <-> tyrosine [extracellular]
   Genes: (SLC7A8 and SLC3A2) or SLC16A10 or SLC7A1 or SLC43A2 or SLC7A7 or SLC7A5 or SLC43A1 or SLC36A1 or SLC7A2 or ENSOARG00020023234
   Evidence: PMID 12930836, 16288981, 911815, 10049700, 10574970, 11389679, 11557028, 11564694, 12824232, 14574404

1404. HMR_5318
   Na+ [extracellular] + tyrosine [extracellular] -> Na+ [cytosol] + tyrosine [cytosol]
   Genes: SLC6A19

1405. HMR_5774
   Na+ [extracellular] + tyrosine [cytosol] + valine [extracellular] -> Na+ [cytosol] + tyrosine [extracellular] + valine [cytosol]
   Genes: SLC7A6
   Evidence: PMID 14770309, 14770310

1406. HMR_5703
   Na+ [extracellular] + tyrosine [extracellular] + valine [cytosol] -> Na+ [cytosol] + tyrosine [cytosol] + valine [extracellular]
   Genes: SLC7A6
   Evidence: PMID 14770309, 14770310

1407. HMR_5099
   tyrosine [cytosol] + H+ [inner mitochondria] -> H+ [mitochondria] + tyrosine [mitochondria]
   Evidence: PMID 12930836, 16288981, 911815, 10049700, 10574970, 11389679, 11557028, 11564694, 12824232, 14574404

1408. Vesicular Transport
   tyrosine [cytosol] -> tyrosine [mitochondria]
   Evidence: PMID 10049700, 10574970, 11389679, 11557028, 11564694, 12824232, 12930836, 14574404, 16288981, 911815

1409. HMR_9598
   chloride [extracellular] + 2 Na+ [extracellular] + valine [extracellular] -> chloride [cytosol] + 2 Na+ [cytosol] + valine [cytosol]
   Genes: ENSOARG00020002750

1410. HMR_5951
   ornithine [extracellular] + valine [cytosol] -> ornithine [cytosol] + valine [extracellular]
   Genes: SLC3A1 and SLC7A6 and SLC7A9
   Evidence: PMID 14770309, 14770310

1411. Valine Transport by B0At3
   chloride [extracellular] + Na+ [extracellular] + valine [extracellular] -> chloride [cytosol] + Na+ [cytosol] + valine [cytosol]
   Genes: ENSOARG00020009045 and SLC6A18

1412. HMR_5118
   valine [cytosol] + H+ [inner mitochondria] -> H+ [mitochondria] + valine [mitochondria]

1413. Valine Reversible Mitochondrial Transport
   valine [cytosol] <-> valine [mitochondria]
   Evidence: PMID 11004451

1414. Tyrosine Transport by B0At3
   chloride [extracellular] + Na+ [extracellular] + tyrosine [extracellular] -> chloride [cytosol] + Na+ [cytosol] + tyrosine [cytosol]
   Genes: ENSOARG00020009045 and SLC6A18

1415. HMR_5952
   ornithine [extracellular] + threonine [cytosol] -> ornithine [cytosol] + threonine [extracellular]
   Genes: SLC3A1 and SLC7A6 and SLC7A9
   Evidence: PMID 14770309, 14770310

1416. HMR_5117
   threonine [cytosol] -> threonine [mitochondria]
   Evidence: PMID 911815, 12930836, 16288981

1417. HMR_9597
   chloride [extracellular] + methionine [extracellular] + 2 Na+ [extracellular] -> chloride [cytosol] + methionine [cytosol] + 2 Na+ [cytosol]
   Genes: ENSOARG00020002750

1418. Transport of Methionine by Y+Lat1 Or Y+Lat2 with Symporter of H
   arginine [cytosol] + H+ [extracellular] + methionine [extracellular] -> arginine [extracellular] + H+ [cytosol] + methionine [cytosol]
   Genes: (SLC7A6 and SLC3A2) or (SLC7A7 and SLC3A2)
   Evidence: PMID 11546643, 18195088

1419. Methionine Transport by B0At3
   chloride [extracellular] + methionine [extracellular] + Na+ [extracellular] -> chloride [cytosol] + methionine [cytosol] + Na+ [cytosol]
   Genes: ENSOARG00020009045 and SLC6A18

1420. Transport of Phenylalanine by Y+Lat1 Or Y+Lat2 with Symport of H
   arginine [cytosol] + H+ [extracellular] + phenylalanine [extracellular] -> arginine [extracellular] + H+ [cytosol] + phenylalanine [cytosol]
   Genes: (SLC7A6 and SLC3A2) or (SLC7A7 and SLC3A2)
   Evidence: PMID 11546643, 18195088

1421. HMR_5115
   phenylalanine [cytosol] + H+ [inner mitochondria] -> H+ [mitochondria] + phenylalanine [mitochondria]

1422. HMR_5116
   phenylalanine [mitochondria] + H+ [inner mitochondria] -> H+ [mitochondria] + phenylalanine [cytosol]

1423. Transport of Methyl-Histidine by System L Transport (Lat2), EC 3.1.1.4
   phenylalanine [cytosol] + 3-Methylhistidine [extracellular] <-> phenylalanine [extracellular] + 3-Methylhistidine [cytosol]
   Evidence: PMID 2506342

1424. Transport of Methyl-Histidine by System N Transport, EC 3.1.1.4
   Na+ [cytosol] + 3-Methylhistidine [cytosol] <-> Na+ [extracellular] + 3-Methylhistidine [extracellular]
   Evidence: PMID 2506342

1425. Transport of Methyl-Histidine by System L Transport (Lat1), EC 3.1.1.4
   leucine [cytosol] + 3-Methylhistidine [extracellular] <-> leucine [extracellular] + 3-Methylhistidine [cytosol]
   Evidence: PMID 2506342

1426. Leucine Transport by B0At3
   chloride [extracellular] + leucine [extracellular] + Na+ [extracellular] -> chloride [cytosol] + leucine [cytosol] + Na+ [cytosol]
   Genes: ENSOARG00020009045 and SLC6A18

1427. Hydrolysis of Leucylleucine, EC 3.4.13
   H2O + Leucylleucine <-> 2 leucine  (cytosol)
   Genes: LAP3
   Evidence: PMID 1908238, 1931152

1428. Transport of 3-O-Methyldopa
   leucine [cytosol] + 3-O-methyldopa [extracellular] <-> 3-O-methyldopa [cytosol] + leucine [extracellular]
   Evidence: PMID 2095572

1429. Transport of 3-Methoxy-Tyrosine into Mitochondrial
   3-O-methyldopa [cytosol] -> 3-O-methyldopa [mitochondria]

1430. Phenylalanine Transport by B0At3
   chloride [extracellular] + Na+ [extracellular] + phenylalanine [extracellular] -> chloride [cytosol] + Na+ [cytosol] + phenylalanine [cytosol]
   Genes: ENSOARG00020009045 and SLC6A18

1431. HMR_6321
   H+ [cytosol] + lysine [mitochondria] -> H+ [mitochondria] + lysine [cytosol]
   Genes: SLC25A15 or ENSOARG00020015575
   Evidence: PMID 14598172, 8132483

1432. HMR_8917
   lysine [extracellular] + Na+ [extracellular] -> lysine [cytosol] + Na+ [cytosol]
   Genes: SLC22A4

1433. HMR_9596
   chloride [extracellular] + lysine [extracellular] + 2 Na+ [extracellular] -> chloride [cytosol] + lysine [cytosol] + 2 Na+ [cytosol]
   Genes: ENSOARG00020002750

1434. HMR_6325
   histidine [cytosol] + H+ [inner mitochondria] -> H+ [mitochondria] + histidine [mitochondria]
   Genes: ENSOARG00020015575

1435. HMR_6326
   histidine [mitochondria] + H+ [inner mitochondria] -> H+ [mitochondria] + histidine [cytosol]
   Genes: ENSOARG00020015575
   Evidence: PMID 14598172, 8132483

1436. HMR_6384
   H+ [cytosol] + histidine [extracellular] + Na+ [extracellular] -> H+ [extracellular] + histidine [cytosol] + Na+ [cytosol]
   Genes: SLC38A2 or SLC38A5
   Evidence: PMID 12845534

1437. HMR 9593
   chloride [extracellular] + histidine [extracellular] + 2 Na+ [extracellular] -> chloride [cytosol] + histidine [cytosol] + 2 Na+ [cytosol]
   Genes: ENSOARG00020002750

1438. HMR_6379
   homoserine [extracellular] + Na+ [extracellular] -> homoserine [cytosol] + Na+ [cytosol]
   Genes: SLC7A1 or SLC7A2 or ENSOARG00020023234
   Evidence: PMID 12845534, 10823827, 11452978, 15632147

1439. Transport of L-Homoserine, Mitochondrial
   homoserine [mitochondria] <-> homoserine [cytosol]

1440. HMR_6383
   H+ [cytosol] + homoserine [extracellular] + Na+ [extracellular] -> H+ [extracellular] + homoserine [cytosol] + Na+ [cytosol]
   Genes: SLC7A1 or SLC7A2 or ENSOARG00020023234
   Evidence: PMID 12845534

1441. HMR_4982
   sarcosine [cytosol] <-> sarcosine [extracellular]
   Evidence: PMID 11004451, 4684694, 5096515, 7388024

1442. HMR_8731
   sarcosine [cytosol] <-> sarcosine [mitochondria]

1443. HMR_3850
   sarcosine [cytosol] <-> sarcosine [peroxisome]

1444. HMR_9616
   chloride [extracellular] + glycine [extracellular] + Na+ [extracellular] -> chloride [cytosol] + glycine [cytosol] + Na+ [cytosol]
   Genes: ENSOARG00020002750 or ENSOARG00020025638

1445. Glutamine Transport by B0At3
   chloride [extracellular] + glutamine [extracellular] + Na+ [extracellular] -> chloride [cytosol] + glutamine [cytosol] + Na+ [cytosol]
   Genes: ENSOARG00020009045 and SLC6A18

1446. Diffusion of Putriscine into the Endothelial Cells
   putrescine [extracellular] <-> putrescine [cytosol]
   Evidence: PMID 9505881, 11564949

1447. HMR_4959
   putrescine [cytosol] <-> putrescine [mitochondria]
   Evidence: PMID 1526979

1448. Transport of Hydroxy-Proline
   alanine [extracellular] + Na+ [extracellular] + trans-4-hydroxy-L-proline [cytosol] -> alanine [cytosol] + Na+ [cytosol] + trans-4-hydroxy-L-proline [extracellular]
   Genes: SLC1A4
   Evidence: PMID 14502423, 17475673

1449. Transport of L-Oh-Proline by the Apical Imino Amino Acid Transporters in Kidney And Intestine
   chloride [extracellular] + 2 Na+ [extracellular] + trans-4-hydroxy-L-proline [extracellular] -> chloride [cytosol] + 2 Na+ [cytosol] + trans-4-hydroxy-L-proline [cytosol]
   Genes: ENSOARG00020009045 and SLC6A20
   Evidence: PMID 19657969, 15632147, 18195088, 18400692, 19184091

1450. Transport of Trans-4-Hydroxy-L-Proline
   trans-4-hydroxy-L-proline [extracellular] <-> trans-4-hydroxy-L-proline [mitochondria]

1451. Alanine Transport by B0At3
   alanine [extracellular] + chloride [extracellular] + Na+ [extracellular] -> alanine [cytosol] + chloride [cytosol] + Na+ [cytosol]
   Genes: ENSOARG00020009045 and SLC6A18

1452. HMR_9601
   beta-alanine [extracellular] + chloride [extracellular] + 2 Na+ [extracellular] -> beta-alanine [cytosol] + chloride [cytosol] + 2 Na+ [cytosol]
   Genes: ENSOARG00020002750 or SLC6A6

1453. HMR_7736
   ATP [cytosol] + 3 beta-alanine [cytosol] + H2O [cytosol] -> ADP [cytosol] + 3 beta-alanine [extracellular] + H+ [cytosol] + Pi [cytosol]
   Genes: SLC32A1

1454. HMR_4952
   beta-alanine [extracellular] -> beta-alanine [cytosol]
   Evidence: PMID 10721894, 11787643, 12269802, 12504794, 16955229, 17401668, 18599538, 3132542, 487087, 551321, 6418146, 7731061, 8010975, 8382624, 8654117, 8899554, 911815, 917262

1455. HMR_4953
   beta-alanine [cytosol] <-> beta-alanine [mitochondria]
   Evidence: PMID 10721894, 11787643, 12269802, 12504794, 16955229, 17401668, 18599538, 3132542, 487087, 551321, 6418146, 7731061, 8010975, 8382624, 8654117, 8899554, 911815, 917262

1456. B-Alanine Secretion via Secretory Vesicle (ATP Driven), EC 2.3.1.65
   ATP [cytosol] + beta-alanine [cytosol] + H2O [cytosol] -> ADP [cytosol] + beta-alanine [extracellular] + H+ [cytosol] + Pi [cytosol]
   Genes: SLC32A1
   Evidence: PMID 12750892, 15383652

1457. HMR 9602
   beta-alanine [extracellular] + 2 chloride [extracellular] + 3 Na+ [extracellular] -> beta-alanine [cytosol] + 2 chloride [cytosol] + 3 Na+ [cytosol]
   Genes: SLC6A12

1458. Transport of Beta Alanine by Pat1 in Renal And Intestinal Cells
   beta-alanine [extracellular] + H+ [extracellular] -> beta-alanine [cytosol] + H+ [cytosol]
   Genes: SLC36A1
   Evidence: PMID 17123464, 18400692, 15345686, 18195088

1459. HMR 9603
   betaine [extracellular] + 2 chloride [extracellular] + 3 Na+ [extracellular] -> betaine [cytosol] + 2 chloride [cytosol] + 3 Na+ [cytosol]
   Genes: SLC6A12

1460. HMR 9613
   4-aminobutyrate [extracellular] + chloride [extracellular] + 2 Na+ [extracellular] -> 4-aminobutyrate [cytosol] + chloride [cytosol] + 2 Na+ [cytosol]
   Genes: SLC6A13 or SLC6A11 or SLC6A1

1461. HMR 9620
   chloride [extracellular] + choline [extracellular] + Na+ [extracellular] -> chloride [cytosol] + choline [cytosol] + Na+ [cytosol]
   Genes: SLC5A7

1462. HMR_4954
   choline [cytosol] <-> choline [extracellular]
   Genes: SLC22A4 or SLC44A3 or SLC44A1 or ENSOARG00020005505 or ENSOARG00020006036 or SLC44A4 or SLC44A5 or SLC22A1 or SLC22A2
   Evidence: PMID 16636297, 18632827, 8707261

1463. HMR_7734
   choline [extracellular] + Na+ [extracellular] -> choline [cytosol] + Na+ [cytosol]
   Genes: SLC5A7

1464. HMR_8657
   choline [cytosol] <-> choline [mitochondria]

1465. HMR_8361
   choline [cytosol] <-> choline [nucleus]

1466. HMR_8524
   choline [cytosol] <-> choline [Golgi apparatus]

1467. HMR_8526
   choline [cytosol] <-> choline [endoplasmic reticulum]

1468. Chloride Transport via Hydroxide Antiport (2:1), EC 2.7.3.2
   2 chloride [extracellular] + H2O [cytosol] -> 2 chloride [cytosol] + H2O [extracellular]
   Genes: SLC26A6
   Evidence: PMID 12759755

1469. Neurotransmitter:Sodium Symporter (Nss) Tcdb:2.A.22.3.3, EC 2.3.1.86
   chloride [extracellular] + Na+ [extracellular] + taurine [extracellular] -> chloride [cytosol] + Na+ [cytosol] + taurine [cytosol]
   Genes: SLC6A6
   Evidence: PMID 12719981

1470. HMR_4986
   taurine [cytosol] <-> taurine [peroxisome]
   Genes: SLC6A6

1471. HMR_5452
   Na+ [cytosol] + taurine [cytosol] <-> Na+ [peroxisome] + taurine [peroxisome]
   Genes: SLC6A6

1472. Secretion of Taurine
   taurine [cytosol] -> taurine [extracellular]
   Evidence: PMID 14992263

1473. HMR_5451
   2 Na+ [extracellular] + taurine [extracellular] -> 2 Na+ [cytosol] + taurine [cytosol]
   Genes: SLC6A6

1474. Transport of Taurine by Pat1
   H+ [extracellular] + taurine [extracellular] -> H+ [cytosol] + taurine [cytosol]
   Genes: SLC36A1
   Evidence: PMID 19074966, 18195088, 18400692, 15345686, 17123464

1475. Transport of Guanidinoacetic Acid
   chloride [extracellular] + 2 Na+ [extracellular] + guanidinoacetate [extracellular] -> chloride [cytosol] + guanidinoacetate [cytosol] + 2 Na+ [cytosol]

1476. Transport of Guanidinoacetic Acid
   guanidinoacetate [extracellular] <-> guanidinoacetate [cytosol]

1477. Transport of L-Cysteate, Diffusion
   L-cysteate [cytosol] -> L-cysteate [mitochondria]

1478. HMR 7903
   malonate [cytosol] <-> malonate [extracellular]

1479. HMR_6272
   prostaglandin G2 [cytosol] <-> prostaglandin G2 [extracellular]
   Genes: ENSOARG00020018868 or ENSOARG00020022311 or ENSOARG00020022359 or ENSOARG00020022414 or ENSOARG00020022510
   Evidence: PMID 12883891, 12856180, 11023036, 1554704, 18021224, 4553030, 793184, 8725559, 8781017, 12739169

1480. HMR 1306
   prostaglandin G2 [cytosol] <-> prostaglandin G2 [endoplasmic reticulum]

1481. HMR_6271
   prostaglandin F2beta [cytosol] <-> prostaglandin F2beta [extracellular]
   Genes: ENSOARG00020018868 or ENSOARG00020022311 or ENSOARG00020022359 or ENSOARG00020022414 or ENSOARG00020022510
   Evidence: PMID 12883891, 12856180, 11023036, 1554704, 18021224, 4553030, 793184, 8725559, 8781017, 12739169

1482. HMR_6270
   prostaglandin F1alpha [cytosol] <-> prostaglandin F1alpha [extracellular]
   Genes: ENSOARG00020018868 or ENSOARG00020022311 or ENSOARG00020022359 or ENSOARG00020022414 or ENSOARG00020022510
   Evidence: PMID 12883891, 12856180, 11023036, 1554704, 18021224, 4553030, 793184, 8725559, 8781017, 12739169

1483. HMR_5443
   ATP [cytosol] + glutathionyl-leukotriene C4 [cytosol] + H2O [cytosol] -> ADP [cytosol] + glutathionyl-leukotriene C4 [extracellular] + H+ [cytosol] + Pi [cytosol]
   Genes: ABCC5

1484. HMR_8943, EC 6.2.1.-
   arachidonate [extracellular] + Na+ [extracellular] -> arachidonate [cytosol] + Na+ [cytosol]
   Genes: SLC27A3 or SLC27A6 or SLC27A4 or SLC27A1

1485. Arachidonate (N-C18:1) Transport by FATP
   arachidonate [extracellular] + ATP [cytosol] + CoA [cytosol] -> AMP [cytosol] + arachidonyl-CoA [cytosol] + PPi [cytosol]
   Genes: SLC27A4 or SLC27A1

1486. HMR_3014
   arachidonyl-CoA [cytosol] + ATP [cytosol] + H2O [cytosol] -> ADP [cytosol] + arachidonyl-CoA [peroxisome] + H+ [cytosol] + Pi [cytosol]
   Genes: L1CAM or PDZD4 or SSR4 or ENSOARG00020024407 or PLXNB3 or ABCD1 or BCAP31 or ENSOARG00020024643 or PNCK or DUSP9
   Evidence: PMID 18619829

1487. Fatty Acid Intracellular Transport, EC 2.3.1.21
   arachidonyl-CoA [cytosol] <-> arachidonyl-CoA [peroxisome]

1488. HMR_8660
   cholate [extracellular] + 2 Na+ [extracellular] -> cholate [cytosol] + 2 Na+ [cytosol]
   Genes: SLC10A2 or SLC10A1

1489. Cholate Coenzyme A Ligase, EC 6.2.1.7
   cholate [mitochondria] -> cholate [cytosol]
   Genes: SLC27A2
   Evidence: PMID 12543708

1490. HMR_1679
   5beta-cholestane-3alpha,7alpha-diol [cytosol] <-> 5beta-cholestane-3alpha,7alpha-diol [mitochondria]
   Evidence: PMID 12543708

1491. HMR_1694, EC 2.3.1.176, 2.3.1.16
   3alpha,7alpha-dihydroxy-5beta-cholestanate [cytosol] <-> 3alpha,7alpha-dihydroxy-5beta-cholestanate [mitochondria]
   Genes: HADHB or ACAA2 or MYO5B or ACAA1
   Evidence: PMID 12543708

1492. Lipid, Flip-Flop Intracellular Transport, EC 4.1.1.34
   3alpha,7alpha-dihydroxy-5beta-cholestanate [mitochondria] <-> 3alpha,7alpha-dihydroxy-5beta-cholestanate [peroxisome]
   Evidence: PMID 12840657

1493. HMR_1695
   3alpha,7alpha-dihydroxy-5beta-cholestanate [cytosol] <-> 3alpha,7alpha-dihydroxy-5beta-cholestanate [endoplasmic reticulum]
   Evidence: PMID 12543708

1494. HMR_1696
   3alpha,7alpha-dihydroxy-5beta-cholestanate [cytosol] + ATP [cytosol] + H2O [cytosol] -> 3alpha,7alpha-dihydroxy-5beta-cholestanate [peroxisome] + ADP [cytosol] + H+ [cytosol] + Pi [cytosol]
   Genes: ABCD3
   Evidence: PMID 17173541

1495. HMR 1701
   25(R)DHCA-CoA [cytosol] <-> 25(R)DHCA-CoA [peroxisome]
   Evidence: PMID 12543708

1496. HMR_1702
   25(R)DHCA-CoA [endoplasmic reticulum] + 2 ATP [endoplasmic reticulum] + 2 H2O [endoplasmic reticulum] -> 25(R)DHCA-CoA [peroxisome] + 2 ADP [endoplasmic reticulum] + 2 H+ [endoplasmic reticulum] + 2 Pi [endoplasmic reticulum]
   Evidence: PMID 12543708, 17034878

1497. HMR_1717
   chenodeoxycholoyl-CoA [cytosol] <-> chenodeoxycholoyl-CoA [peroxisome]
   Evidence: PMID 10884298, 6469982

1498. HMR_1725
   chenodeoxycholoyl-CoA [cytosol] <-> chenodeoxycholoyl-CoA [endoplasmic reticulum]
   Evidence: PMID 10884298, 6469982

1499. HMR 1744
   5beta-cholestan-3alpha,7alpha,12alpha,24(S)-tetrol [cytosol] -> 5beta-cholestan-3alpha,7alpha,12alpha,24(S)-tetrol [mitochondria]
   Evidence: PMID 12543708

1500. HMR 1745
   5beta-cholestan-3alpha,7alpha,24(S)-triol [cytosol] -> 5beta-cholestan-3alpha,7alpha,24(S)-triol [mitochondria]
   Evidence: PMID 12543708

1501. HMR 1752
   tetraHCA [mitochondria] -> tetraHCA [cytosol]
   Evidence: PMID 12543708

1502. HMR 1753
   3,7,24THCA [mitochondria] -> 3,7,24THCA [cytosol]
   Evidence: PMID 12543708

1503. HMR 1758
   25(R)TetraHCA-CoA [cytosol] -> 25(R)TetraHCA-CoA [peroxisome]
   Evidence: PMID 12543708

1504. HMR 1759
   3,7,24THCA-CoA [cytosol] -> 3,7,24THCA-CoA [peroxisome]
   Evidence: PMID 12543708

1505. HMR 1764
   27-hydroxycholesterol [cytosol] <-> 27-hydroxycholesterol [mitochondria]

1506. HMR_1772
   5beta-cholestane-3alpha,7alpha,12alpha,26-tetrol [cytosol] <-> 5beta-cholestane-3alpha,7alpha,12alpha,26-tetrol [mitochondria]
   Evidence: PMID 12543708

1507. HMR_1774
   5beta-cholestane-3alpha,7alpha,26-triol [cytosol] -> 5beta-cholestane-3alpha,7alpha,26-triol [mitochondria]
   Evidence: PMID 12543708

1508. HMR_1854
   chenodiol [cytosol] <-> chenodiol [endoplasmic reticulum]
   Evidence: PMID 15975683

1509. HMR_1857
   2 ATP [peroxisome] + 2 H2O [peroxisome] + taurocholate [peroxisome] -> 2 ADP [peroxisome] + 2 H+ [peroxisome] + 2 Pi [peroxisome] + taurocholate [extracellular]
   Evidence: PMID 12663868, 14716480, 15209530, 15297262, 1599411, 17416343, 9068608

1510. HMR_1855
   Na+ [extracellular] + taurocholate [extracellular] -> Na+ [cytosol] + taurocholate [cytosol]
   Genes: SLC10A1
   Evidence: PMID 6469982

1511. Bile Acid Intracellular Transport, EC 6.2.1.5
   taurocholate [extracellular] <-> taurocholate [cytosol]

1512. Bile Acid Intracellular Transport, EC 3.2.1.26
   taurocholate [peroxisome] <-> taurocholate [cytosol]

1513. HMR_1861
   2 ATP [peroxisome] + 2 H2O [peroxisome] + taurochenodeoxycholate [peroxisome] -> 2 ADP [peroxisome] + 2 H+ [peroxisome] + 2 Pi [peroxisome] + taurochenodeoxycholate [extracellular]
   Evidence: PMID 15297262, 17416343

1514. Bile Acid Intracellular Transport, EC 4.2.1.17
   taurochenodeoxycholate [extracellular] <-> taurochenodeoxycholate [cytosol]

1515. Bile Acid Intracellular Transport
   taurochenodeoxycholate [peroxisome] <-> taurochenodeoxycholate [cytosol]

1516. HMR_4271, EC 1.6.1.1, 1.6.1.2
   NADH [mitochondria] + NADP+ [mitochondria] + H+ [inner mitochondria] -> H+ [mitochondria] + NAD+ [mitochondria] + NADPH [mitochondria]
   Genes: NNT
   Evidence: PMID 10216162, 12223207

1517. HMR_9585
   H+ [cytosol] + quinidine [extracellular] -> H+ [extracellular] + quinidine [cytosol]
   Genes: ENSOARG00020021446

1518. HMR_9586
   Mg2+ [extracellular] -> Mg2+ [cytosol]
   Genes: SLC41A1 or SLC41A2

1519. HMR_9587
   Cu2+ [extracellular] -> Cu2+ [cytosol]
   Genes: SLC31A1

1520. HMR_0004
   1-acylglycerol-chylomicron pool [extracellular] -> 1-acylglycerol-chylomicron pool [cytosol]

1521. HMR 0015
   NEFA blood pool in -> 0.0048 (10Z)-heptadecenoic acid + 0.0016 (11Z,14Z)-eicosadienoic acid + 0.0016 (11Z,14Z,17Z)-eicosatrienoic acid + 0.0001 (13Z)-eicosenoic acid + 0.0001 (13Z)-octadecenoic acid + 0.0001 (13Z,16Z)-docosadienoic acid + 0.0001 (4Z,7Z,10Z,13Z,16Z)-DPA + 0.0001 (6Z,9Z)-octadecadienoic acid + 0.0001 (6Z,9Z,12Z,15Z,18Z)-TPA + 0.0001 (6Z,9Z,12Z,15Z,18Z,21Z)-THA + 0.0001 (7Z)-octadecenoic acid + 0.0001 (7Z)-tetradecenoic acid + 0.0001 (9E)-tetradecenoic acid + 0.0001 (9Z,12Z,15Z,18Z)-TTA + 0.0001 (9Z,12Z,15Z,18Z,21Z)-TPA + 0.0001 10,13,16,19-docosatetraenoic acid + 0.0001 10,13,16-docosatriynoic acid + 0.0001 12,15,18,21-tetracosatetraenoic acid + 0.0001 13,16,19-docosatrienoic acid + 0.0001 7-palmitoleic acid + 0.0001 8,11-eicosadienoic acid + 0.0001 9-eicosenoic acid + 0.0001 9-heptadecylenic acid + 0.0017 adrenic acid + 0.0137 arachidonate + 0.0007 behenic acid + 0.0005 cerotic acid + 0.0001 cis-cetoleic acid + 0.0002 cis-erucic acid + 0.0001 cis-gondoic acid + 0.0001 cis-vaccenic acid + 0.0046 DHA + 0.0025 dihomo-gamma-linolenate + 0.0019 DPA + 0.0011 eicosanoate + 0.0001 elaidate + 0.002 EPA + 0.0048 gamma-linolenate + 0.0001 henicosanoic acid + 0.0034 lauric acid + 0.0012 lignocerate + 0.071 linoleate + 0.0005 linolenate + 0.0056 margaric acid + 0.0005 mead acid + 0.0283 myristic acid + 0.0003 nervonic acid + 0.0001 nonadecylic acid + 0.3746 oleate + 0.0001 omega-3-arachidonic acid + 0.2949 palmitate + 0.0686 palmitolate + 0.003 pentadecylic acid + 0.0001 physeteric acid + 0.1031 stearate + 0.0001 stearidonic acid + 0.0002 tricosanoic acid + 0.0001 tridecylic acid + 0.0001 ximenic acid  (extracellular)

1522. HMR 0240
   (10Z)-heptadecenoic acid [extracellular] -> (10Z)-heptadecenoic acid [cytosol]
   Genes: FABP1 or SLC27A3 or ENSOARG00020002333 or SLC27A6 or SLC27A4 or SLC27A1 or FABP3 or ENSOARG00020011627 or ENSOARG00020017569 or ENSOARG00020017607 or ENSOARG00020017651 or ENSOARG00020021196 or ENSOARG00020022444 or FABP6

1523. HMR 0243
   (10Z)-heptadecenoic acid [cytosol] + ATP [cytosol] + H2O [cytosol] -> (10Z)-heptadecenoic acid [extracellular] + ADP [cytosol] + H+ [cytosol] + Pi [cytosol]
   Genes: ABCA1

1524. HMR 0428
   (11Z,14Z)-eicosadienoic acid [extracellular] -> (11Z,14Z)-eicosadienoic acid [cytosol]
   Genes: FABP1 or SLC27A3 or ENSOARG00020002333 or SLC27A6 or SLC27A4 or SLC27A1 or FABP3 or ENSOARG00020011627 or ENSOARG00020017569 or ENSOARG00020017607 or ENSOARG00020017651 or ENSOARG00020021196 or ENSOARG00020022444 or FABP6

1525. HMR 0431
   (11Z,14Z)-eicosadienoic acid [cytosol] + ATP [cytosol] + H2O [cytosol] -> (11Z,14Z)-eicosadienoic acid [extracellular] + ADP [cytosol] + H+ [cytosol] + Pi [cytosol]
   Genes: ABCA1

1526. HMR 0380
   (11Z,14Z,17Z)-eicosatrienoic acid [extracellular] -> (11Z,14Z,17Z)-eicosatrienoic acid [cytosol]
   Genes: FABP1 or SLC27A3 or ENSOARG00020002333 or SLC27A6 or SLC27A4 or SLC27A1 or FABP3 or ENSOARG00020011627 or ENSOARG00020017569 or ENSOARG00020017607 or ENSOARG00020017651 or ENSOARG00020021196 or ENSOARG00020022444 or FABP6

1527. HMR 0383
   (11Z,14Z,17Z)-eicosatrienoic acid [cytosol] + ATP [cytosol] + H2O [cytosol] -> (11Z,14Z,17Z)-eicosatrienoic acid [extracellular] + ADP [cytosol] + H+ [cytosol] + Pi [cytosol]
   Genes: ABCA1

1528. HMR 0288
   (13Z)-eicosenoic acid [extracellular] -> (13Z)-eicosenoic acid [cytosol]
   Genes: FABP1 or SLC27A3 or ENSOARG00020002333 or SLC27A6 or SLC27A4 or SLC27A1 or FABP3 or ENSOARG00020011627 or ENSOARG00020017569 or ENSOARG00020017607 or ENSOARG00020017651 or ENSOARG00020021196 or ENSOARG00020022444 or FABP6

1529. HMR 0291
   (13Z)-eicosenoic acid [cytosol] + ATP [cytosol] + H2O [cytosol] -> (13Z)-eicosenoic acid [extracellular] + ADP [cytosol] + H+ [cytosol] + Pi [cytosol]
   Genes: ABCA1

1530. HMR 0254
   (13Z)-octadecenoic acid [extracellular] -> (13Z)-octadecenoic acid [cytosol]
   Genes: FABP1 or SLC27A3 or ENSOARG00020002333 or SLC27A6 or SLC27A4 or SLC27A1 or FABP3 or ENSOARG00020011627 or ENSOARG00020017569 or ENSOARG00020017607 or ENSOARG00020017651 or ENSOARG00020021196 or ENSOARG00020022444 or FABP6

1531. HMR 0257
   (13Z)-octadecenoic acid [cytosol] + ATP [cytosol] + H2O [cytosol] -> (13Z)-octadecenoic acid [extracellular] + ADP [cytosol] + H+ [cytosol] + Pi [cytosol]
   Genes: ABCA1

1532. HMR 0432
   (13Z,16Z)-docosadienoic acid [extracellular] -> (13Z,16Z)-docosadienoic acid [cytosol]
   Genes: FABP1 or SLC27A3 or ENSOARG00020002333 or SLC27A6 or SLC27A4 or SLC27A1 or FABP3 or ENSOARG00020011627 or ENSOARG00020017569 or ENSOARG00020017607 or ENSOARG00020017651 or ENSOARG00020021196 or ENSOARG00020022444 or FABP6

1533. HMR 0435
   (13Z,16Z)-docosadienoic acid [cytosol] + ATP [cytosol] + H2O [cytosol] -> (13Z,16Z)-docosadienoic acid [extracellular] + ADP [cytosol] + H+ [cytosol] + Pi [cytosol]
   Genes: ABCA1

1534. HMR_0424
   (4Z,7Z,10Z,13Z,16Z)-DPA [extracellular] -> (4Z,7Z,10Z,13Z,16Z)-DPA [cytosol]
   Genes: FABP1 or SLC27A3 or ENSOARG00020002333 or SLC27A6 or SLC27A4 or SLC27A1 or FABP3 or ENSOARG00020011627 or ENSOARG00020017569 or ENSOARG00020017607 or ENSOARG00020017651 or ENSOARG00020021196 or ENSOARG00020022444 or FABP6

1535. HMR 0427
   (4Z,7Z,10Z,13Z,16Z)-DPA [cytosol] + ATP [cytosol] + H2O [cytosol] -> (4Z,7Z,10Z,13Z,16Z)-DPA [extracellular] + ADP [cytosol] + H+ [cytosol] + Pi [cytosol]
   Genes: ABCA1

1536. HMR_0274
   (6Z,9Z)-octadecadienoic acid [extracellular] -> (6Z,9Z)-octadecadienoic acid [cytosol]
   Genes: FABP1 or SLC27A3 or ENSOARG00020002333 or SLC27A6 or SLC27A4 or SLC27A1 or FABP3 or ENSOARG00020011627 or ENSOARG00020017569 or ENSOARG00020017607 or ENSOARG00020017651 or ENSOARG00020021196 or ENSOARG00020022444 or FABP6

1537. HMR 0277
   (6Z,9Z)-octadecadienoic acid [cytosol] + ATP [cytosol] + H2O [cytosol] -> (6Z,9Z)-octadecadienoic acid [extracellular] + ADP [cytosol] + H+ [cytosol] + Pi [cytosol]
   Genes: ABCA1

1538. HMR_0420
   (6Z,9Z,12Z,15Z,18Z)-TPA [extracellular] -> (6Z,9Z,12Z,15Z,18Z)-TPA [cytosol]
   Genes: FABP1 or SLC27A3 or ENSOARG00020002333 or SLC27A6 or SLC27A4 or SLC27A1 or FABP3 or ENSOARG00020011627 or ENSOARG00020017569 or ENSOARG00020017607 or ENSOARG00020017651 or ENSOARG00020021196 or ENSOARG00020022444 or FABP6

1539. HMR 0423
   (6Z,9Z,12Z,15Z,18Z)-TPA [cytosol] + ATP [cytosol] + H2O [cytosol] -> (6Z,9Z,12Z,15Z,18Z)-TPA [extracellular] + ADP [cytosol] + H+ [cytosol] + Pi [cytosol]
   Genes: ABCA1

1540. HMR_0372
   (6Z,9Z,12Z,15Z,18Z,21Z)-THA [extracellular] -> (6Z,9Z,12Z,15Z,18Z,21Z)-THA [cytosol]
   Genes: FABP1 or SLC27A3 or ENSOARG00020002333 or SLC27A6 or SLC27A4 or SLC27A1 or FABP3 or ENSOARG00020011627 or ENSOARG00020017569 or ENSOARG00020017607 or ENSOARG00020017651 or ENSOARG00020021196 or ENSOARG00020022444 or FABP6

1541. HMR 0375
   (6Z,9Z,12Z,15Z,18Z,21Z)-THA [cytosol] + ATP [cytosol] + H2O [cytosol] -> (6Z,9Z,12Z,15Z,18Z,21Z)-THA [extracellular] + ADP [cytosol] + H+ [cytosol] + Pi [cytosol]
   Genes: ABCA1

1542. HMR 0270
   (7Z)-octadecenoic acid [extracellular] -> (7Z)-octadecenoic acid [cytosol]
   Genes: FABP1 or SLC27A3 or ENSOARG00020002333 or SLC27A6 or SLC27A4 or SLC27A1 or FABP3 or ENSOARG00020011627 or ENSOARG00020017569 or ENSOARG00020017607 or ENSOARG00020017651 or ENSOARG00020021196 or ENSOARG00020022444 or FABP6

1543. HMR 0273
   (7Z)-octadecenoic acid [cytosol] + ATP [cytosol] + H2O [cytosol] -> (7Z)-octadecenoic acid [extracellular] + ADP [cytosol] + H+ [cytosol] + Pi [cytosol]
   Genes: ABCA1

1544. HMR 0203
   (7Z)-tetradecenoic acid [extracellular] -> (7Z)-tetradecenoic acid [cytosol]
   Genes: FABP1 or SLC27A3 or ENSOARG00020002333 or SLC27A6 or SLC27A4 or SLC27A1 or FABP3 or ENSOARG00020011627 or ENSOARG00020017569 or ENSOARG00020017607 or ENSOARG00020017651 or ENSOARG00020021196 or ENSOARG00020022444 or FABP6

1545. HMR 0207
   (7Z)-tetradecenoic acid [cytosol] + ATP [cytosol] + H2O [cytosol] -> (7Z)-tetradecenoic acid [extracellular] + ADP [cytosol] + H+ [cytosol] + Pi [cytosol]
   Genes: ABCA1

1546. HMR_0199
   (9E)-tetradecenoic acid [extracellular] -> (9E)-tetradecenoic acid [cytosol]
   Genes: FABP1 or SLC27A3 or ENSOARG00020002333 or SLC27A6 or SLC27A4 or SLC27A1 or FABP3 or ENSOARG00020011627 or ENSOARG00020017569 or ENSOARG00020017607 or ENSOARG00020017651 or ENSOARG00020021196 or ENSOARG00020022444 or FABP6

1547. HMR_0202
   (9E)-tetradecenoic acid [cytosol] + ATP [cytosol] + H2O [cytosol] -> (9E)-tetradecenoic acid [extracellular] + ADP [cytosol] + H+ [cytosol] + Pi [cytosol]
   Genes: ABCA1

1548. HMR_0416
   (9Z,12Z,15Z,18Z)-TTA [extracellular] -> (9Z,12Z,15Z,18Z)-TTA [cytosol]
   Genes: FABP1 or SLC27A3 or ENSOARG00020002333 or SLC27A6 or SLC27A4 or SLC27A1 or FABP3 or ENSOARG00020011627 or ENSOARG00020017569 or ENSOARG00020017607 or ENSOARG00020017651 or ENSOARG00020021196 or ENSOARG00020022444 or FABP6

1549. HMR 0419
   (9Z,12Z,15Z,18Z)-TTA [cytosol] + ATP [cytosol] + H2O [cytosol] -> (9Z,12Z,15Z,18Z)-TTA [extracellular] + ADP [cytosol] + H+ [cytosol] + Pi [cytosol]
   Genes: ABCA1

1550. HMR_0368
   (9Z,12Z,15Z,18Z,21Z)-TPA [extracellular] -> (9Z,12Z,15Z,18Z,21Z)-TPA [cytosol]
   Genes: FABP1 or SLC27A3 or ENSOARG00020002333 or SLC27A6 or SLC27A4 or SLC27A1 or FABP3 or ENSOARG00020011627 or ENSOARG00020017569 or ENSOARG00020017607 or ENSOARG00020017651 or ENSOARG00020021196 or ENSOARG00020022444 or FABP6

1551. HMR 0371
   (9Z,12Z,15Z,18Z,21Z)-TPA [cytosol] + ATP [cytosol] + H2O [cytosol] -> (9Z,12Z,15Z,18Z,21Z)-TPA [extracellular] + ADP [cytosol] + H+ [cytosol] + Pi [cytosol]
   Genes: ABCA1

1552. HMR 0388
   10,13,16,19-docosatetraenoic acid [extracellular] -> 10,13,16,19-docosatetraenoic acid [cytosol]
   Genes: FABP1 or SLC27A3 or ENSOARG00020002333 or SLC27A6 or SLC27A4 or SLC27A1 or FABP3 or ENSOARG00020011627 or ENSOARG00020017569 or ENSOARG00020017607 or ENSOARG00020017651 or ENSOARG00020021196 or ENSOARG00020022444 or FABP6

1553. HMR 0391
   10,13,16,19-docosatetraenoic acid [cytosol] + ATP [cytosol] + H2O [cytosol] -> 10,13,16,19-docosatetraenoic acid [extracellular] + ADP [cytosol] + H+ [cytosol] + Pi [cytosol]
   Genes: ABCA1

1554. HMR 0436
   10,13,16-docosatriynoic acid [extracellular] -> 10,13,16-docosatriynoic acid [cytosol]
   Genes: FABP1 or SLC27A3 or ENSOARG00020002333 or SLC27A6 or SLC27A4 or SLC27A1 or FABP3 or ENSOARG00020011627 or ENSOARG00020017569 or ENSOARG00020017607 or ENSOARG00020017651 or ENSOARG00020021196 or ENSOARG00020022444 or FABP6

1555. HMR 0439
   10,13,16-docosatriynoic acid [cytosol] + ATP [cytosol] + H2O [cytosol] -> 10,13,16-docosatriynoic acid [extracellular] + ADP [cytosol] + H+ [cytosol] + Pi [cytosol]
   Genes: ABCA1

1556. HMR 0392
   12,15,18,21-tetracosatetraenoic acid [extracellular] -> 12,15,18,21-tetracosatetraenoic acid [cytosol]
   Genes: FABP1 or SLC27A3 or ENSOARG00020002333 or SLC27A6 or SLC27A4 or SLC27A1 or FABP3 or ENSOARG00020011627 or ENSOARG00020017569 or ENSOARG00020017607 or ENSOARG00020017651 or ENSOARG00020021196 or ENSOARG00020022444 or FABP6

1557. HMR 0395
   12,15,18,21-tetracosatetraenoic acid [cytosol] + ATP [cytosol] + H2O [cytosol] -> 12,15,18,21-tetracosatetraenoic acid [extracellular] + ADP [cytosol] + H+ [cytosol] + Pi [cytosol]
   Genes: ABCA1

1558. HMR 0384
   13,16,19-docosatrienoic acid [extracellular] -> 13,16,19-docosatrienoic acid [cytosol]
   Genes: FABP1 or SLC27A3 or ENSOARG00020002333 or SLC27A6 or SLC27A4 or SLC27A1 or FABP3 or ENSOARG00020011627 or ENSOARG00020017569 or ENSOARG00020017607 or ENSOARG00020017651 or ENSOARG00020021196 or ENSOARG00020022444 or FABP6

Subsystem: Transport reactions